Target: Zc4h2
Organism: Mus musculus (translated from human by orthology)
Evidence: text mining, prediction, high-throughput screens or automatic expansion of pathway diagrams; not curated as such by hand
Identifier: Q68FG0
Protein name: Zinc finger C4H2 domain-containing protein

Text-mined or predicted regulation:
1. Transcription factors without a cited paper, each regulates transcription of Zc4h2: Cebpa, Ctcf, Egr1, Ets1, Hnf4a [PAZAR, DoRothEA confidence D]; Jund, Smarcc1, Stat1, Tfap2c [ENCODE-distal]